One subsystem of EMBL GEMs Salinisphaera shabanensis E1L3A, a genome-scale metabolic model of Salinisphaera shabanensis E1L3A: 13 reactions and 16 genes.
The model file names no subsystems; reactions are grouped by the subsystem or pathway that their identifiers have in BiGG, VMH, KEGG or MetaCyc, so a group may be only a fragment of its pathway.

1. Alanyl aminopeptidase (cys-gly), EC 3.4.13.18
   Cys-Gly + H2O => L-Cysteine + Glycine  (cytosol)
   Genes: WP_006912485.1 or WP_006913378.1 or WP_006914288.1

2. Cysteine synthase  Thiosulfate, EC 2.5.1.47, 2.5.1.49, 4.2.99.8
   O-Acetyl-L-serine + Reduced thioredoxin + Thiosulfate <=> Acetate + L-Cysteine + H+ + Sulfite + Oxidized thioredoxin  (cytosol)

3. Cysteine Desulfhydrase, EC 4.4.1.8
   L-Cysteine + H2O => Hydrogen sulfide + Ammonium + Pyruvate  (cytosol)
   Genes: WP_006912499.1 or WP_021031642.1

4. Cysteine synthase, EC 2.5.1.65
   O-Acetyl-L-serine + Hydrogen sulfide => Acetate + L-Cysteine + H+  (cytosol)
   Genes: WP_006915388.1

5. Cysteine desulfurase
   L-Cysteine => L-Alanine + Sulfur  (cytosol)
   Genes: WP_006913378.1

6. Sulfate adenyltransferase, EC 2.7.7.4
   ATP + GTP + H2O + Sulfate => Adenosine 5'-phosphosulfate + GDP + Phosphate + Diphosphate  (cytosol)
   Genes: WP_006913627.1

7. Adenylyl-sulfate kinase, EC 2.7.1.25
   Adenosine 5'-phosphosulfate + ATP => ADP + H+ + 3'-Phosphoadenylyl sulfate  (cytosol)
   Genes: WP_006912592.1 or WP_006912598.1

8. Phosphoadenylyl-sulfate reductase (thioredoxin), EC 1.8.4.8
   3'-Phosphoadenylyl sulfate + Reduced thioredoxin => 2 H+ + Adenosine 3',5'-bisphosphate + Sulfite + Oxidized thioredoxin  (cytosol)
   Genes: WP_006913733.1 or WP_006915313.1 or (WP_006913733.1 and WP_006915313.1)

9. 3',5'-bisphosphate nucleotidase, EC 3.1.3.7
   H2O + Adenosine 3',5'-bisphosphate => AMP + Phosphate  (cytosol)
   Genes: WP_006913735.1 or WP_006913997.1

10. Phosphoadenylyl-sulfate reductase (glutaredoxin), EC 1.8.4.8
   Glutaredoxin (reduced) + 3'-Phosphoadenylyl sulfate => Glutaredoxin (oxidized) + 2 H+ + Adenosine 3',5'-bisphosphate + Sulfite  (cytosol)
   Genes: WP_006914353.1 or WP_006915313.1 or (WP_006914353.1 and WP_006915313.1)

11. Serine O-acetyltransferase, EC 2.3.1.30
   Acetyl-CoA + L-Serine <=> O-Acetyl-L-serine + CoA  (cytosol)
   Genes: WP_006913376.1

12. O-acetyl-L-serine sulfhydrylase, EC 2.5.1.47
   O-Acetyl-L-serine + Thiosulfate => Acetate + S-Sulfo-L-cysteine  (cytosol)
   Genes: WP_006914585.1

13. S-sulfo-L-cysteine sulfite lyase
   2 Reduced glutathione + S-Sulfo-L-cysteine => L-Cysteine + Oxidized glutathione + H+ + Sulfite  (cytosol)

Genes: WP_006912592.1, WP_006912598.1, WP_006912485.1, WP_006913378.1, WP_006914288.1, WP_006913735.1, WP_006913997.1, WP_006912499.1, WP_021031642.1, WP_006915388.1, WP_006913733.1, WP_006915313.1, WP_006914353.1, WP_006913627.1, WP_006913376.1, WP_006914585.1

Subsystem: Cysteine Metabolism